Organism: Cohnella luojiensis. Proteins placed by automatic annotation (unreviewed entries).

Sub-pathway: L-ornithine and urea from L-arginine
Step 1 of 1: arginase (EC 3.5.3.1). Genes: rocF (E2980_19910, A0A4Y8LR22)
  L-arginine + H2O = urea + L-ornithine [RHEA:20569]

Pathway: urea cycle (nitrogen metabolism) in Cohnella luojiensis.
